Prephenate biosynthesis in Sphaerotilus mobilis

Class: Metabolic intermediate biosynthesis. Proteins placed by automatic annotation (unreviewed entries).

Sub-pathway: prephenate from chorismate
Step 1 of 1: chorismate mutase (EC 5.4.99.5); prephenate dehydratase (EC 4.2.1.51). Genes: EV685_3744 (A0A4Q7LBU8)
  chorismate = prephenate [RHEA:13897]
  prephenate + H(+) = 3-phenylpyruvate + CO2 + H2O [RHEA:21648]
